(S)-allantoin degradation in Paraburkholderia ultramafica

Class: Nitrogen metabolism. Proteins placed by automatic annotation (unreviewed entries).

Sub-pathway: (S)-ureidoglycolate from allantoate (aminidohydrolase route)
Step 1 of 1: allantoicase (EC 3.5.3.4). Genes: alc_1 (LMG28614_01399, A0A6S7BAB4), alc_2 (LMG28614_01654, A0A6S7CMA4)
  allantoate + H2O = (S)-ureidoglycolate + urea [RHEA:11016]

Not placed at a step:
Member: ureidoglycolate lyase (EC 4.3.2.3). Genes: allA_1 (LMG28614_01398, A0A6S7AZQ1), allA_2 (LMG28614_01655, A0A6S7B055)
  (S)-ureidoglycolate = urea + glyoxylate [RHEA:11304]
